One subsystem of EMBL GEMs Sphingopyxis witflariensis DSM 14551, a genome-scale metabolic model of Sphingopyxis witflariensis DSM 14551: 33 reactions and 14 genes.
The model file names no subsystems; reactions are grouped by the subsystem or pathway that their identifiers have in BiGG, VMH, KEGG or MetaCyc, so a group may be only a fragment of its pathway.

1. Acetaldehyde reversible transport
   Acetaldehyde [extracellular space] <-> Acetaldehyde [cytosol]
   Genes: none (spontaneous)

2. 2 oxoglutarate reversible transport via symport
   2-Oxoglutarate [extracellular space] + H+ [extracellular space] <-> 2-Oxoglutarate [cytosol] + H+ [cytosol]
   Genes: WP_088471217.1

3. L arganine reversible transport via proton symport
   L-Arginine [extracellular space] + H+ [extracellular space] -> L-Arginine [cytosol] + H+ [cytosol]
   Genes: WP_088471721.1 or WP_088471832.1

4. ARGtiDF
   L-Arginine [extracellular space] <-> L-Arginine [cytosol]
   Genes: WP_088471721.1

5. Benzoate transport (diffusion)
   Benzoate [extracellular space] <-> Benzoate [cytosol]
   Genes: none (spontaneous)

6. Choline transport via proton symport
   Choline [extracellular space] + H+ [extracellular space] <-> Choline [cytosol] + H+ [cytosol]
   Genes: WP_088470867.1

7. Citrate transport via succinate antiport
   Succinate [cytosol] + Citrate [extracellular space] -> Citrate [cytosol] + Succinate [extracellular space]
   Genes: WP_088474202.1

8. CO2 transporter via diffusion
   CO2 [extracellular space] <-> CO2 [cytosol]
   Genes: none (spontaneous)

9. Deoxyadenosine transport in via proton symport
   Deoxyadenosine [extracellular space] + H+ [extracellular space] -> Deoxyadenosine [cytosol] + H+ [cytosol]
   Genes: WP_088471741.1

10. Deoxycytidine transport in via proton symport
   Deoxycytidine [extracellular space] + H+ [extracellular space] -> Deoxycytidine [cytosol] + H+ [cytosol]
   Genes: WP_088471741.1

11. Deoxyuridine transport in via proton symport
   Deoxyuridine [extracellular space] + H+ [extracellular space] -> Deoxyuridine [cytosol] + H+ [cytosol]
   Genes: WP_088471741.1

12. Ethanolamine transport via diffusion  extracellular
   Ethanolamine [extracellular space] <-> Ethanolamine [cytosol]

13. D-glucose transport in via proton symport
   D-Glucose [extracellular space] + H+ [extracellular space] -> D-Glucose [cytosol] + H+ [cytosol]
   Genes: WP_088471509.1

14. Glycolate transport via proton symport, reversible
   Glycolate [extracellular space] + H+ [extracellular space] <-> Glycolate [cytosol] + H+ [cytosol]

15. Glycine reversible transport via proton symport
   Glycine [extracellular space] + H+ [extracellular space] <-> Glycine [cytosol] + H+ [cytosol]
   Genes: WP_088470973.1

16. H2O transport via diffusion
   H2O [extracellular space] <-> H2O [cytosol]
   Genes: WP_088472527.1 (can also be spontaneous)

17. H2St
   Hydrogen sulfide [extracellular space] <-> Hydrogen sulfide [cytosol]
   Genes: none (spontaneous)

18. LYStiDF
   L-Lysine [extracellular space] <-> L-Lysine [cytosol]
   Genes: WP_088471721.1

19. Sodium proton antiporter  HNA is 11
   Sodium [cytosol] + H+ [extracellular space] -> H+ [cytosol] + Sodium [extracellular space]
   Genes: WP_088472754.1

20. Sodium proton antiporter (H:NA is 1.5)
   2 Sodium [cytosol] + 3 H+ [extracellular space] -> 3 H+ [cytosol] + 2 Sodium [extracellular space]
   Genes: WP_088472754.1

21. Ammonia reversible transport
   Ammonium [extracellular space] <-> Ammonium [cytosol]
   Genes: none (spontaneous)

22. NMN permease
   NMN [extracellular space] -> NMN [cytosol]
   Genes: WP_088472206.1

23. NO transport (diffusion)
   Nitric oxide [extracellular space] <-> Nitric oxide [cytosol]

24. O2 transport  diffusion
   O2 [extracellular space] <-> O2 [cytosol]
   Genes: none (spontaneous)

25. Ornithine transport via diffusion
   Ornithine [extracellular space] <-> Ornithine [cytosol]
   Genes: WP_088471721.1

26. Phosphate reversible transport via symport
   H+ [extracellular space] + Phosphate [extracellular space] <-> H+ [cytosol] + Phosphate [cytosol]
   Genes: WP_088473037.1 or WP_088474202.1

27. L proline reversible transport via proton symport
   H+ [extracellular space] + L-Proline [extracellular space] <-> H+ [cytosol] + L-Proline [cytosol]
   Genes: WP_088470973.1 or WP_088471217.1

28. Pyridoxine transport via diffusion
   Pyridoxine [extracellular space] <-> Pyridoxine [cytosol]

29. SO4t4 2
   2 Sodium [extracellular space] + Sulfate [extracellular space] -> 2 Sodium [cytosol] + Sulfate [cytosol]
   Genes: WP_088472996.1

30. Spermidine transport out via proton antiport
   Spermidine [cytosol] + H+ [extracellular space] -> H+ [cytosol] + Spermidine [extracellular space]
   Genes: WP_088471918.1

31. Urea transport via facilitate diffusion
   Urea [extracellular space] <-> Urea [cytosol]

32. Uridine transport in via proton symport
   H+ [extracellular space] + Uridine [extracellular space] -> H+ [cytosol] + Uridine [cytosol]
   Genes: WP_088471741.1

33. Xanthine reversible transport
   Xanthine [extracellular space] <-> Xanthine [cytosol]

Subsystem: Transport, extracellular